Glycerophospholipid metabolism in Lactobacillus kitasatonis
Subsystem of Lactobacillus_kitasatonis_MAG_01_testmultiplegenomes (TheMEMOLab/SalmonMicrobialGenomeAtlas_SMGA), a genome-scale metabolic model of Lactobacillus kitasatonis. It holds 5 reactions and 4 genes.
The model file names no subsystems; reactions are grouped by the subsystem or pathway that their identifiers have in BiGG, VMH, KEGG or MetaCyc, so a group may be only a fragment of its pathway.

reaction | equation | compartment | EC | gene rule | PMID
R_rxn00758: sn Glycero 3 phosphocholine glycerophosphohydrolase | H2O + Sn-Glycero-3-phosphocholine → H+ + Glycerol 3-phosphate + Choline | cytosol | 3.1.4.2, 3.1.4.46 | Lactobacillus_kitasatonis_MAG_01__testmultiplegenomes.RAST.CDS.1287 or Lactobacillus_kitasatonis_MAG_01__testmultiplegenomes.RAST.CDS.320 | -
R_rxn00611: sn Glycerol 3 phosphate NAD plus 2 oxidoreductase | NAD+ + Glycerol 3-phosphate ⇌ H+ + NADH + Dihydroxyacetone phosphate | cytosol | 1.1.1.8, 1.1.1.94 | Lactobacillus_kitasatonis_MAG_01__testmultiplegenomes.RAST.CDS.1942 | -
R_rxn00612: sn Glycerol 3 phosphate NADP plus 2 oxidoreductase | NADP+ + Glycerol 3-phosphate ⇌ H+ + NADPH + Dihydroxyacetone phosphate | cytosol | 1.1.1.94 | Lactobacillus_kitasatonis_MAG_01__testmultiplegenomes.RAST.CDS.1942 | -
R_rxn00621: CTP sn glycerol 3 phosphate cytidylyltransferase | CTP + Glycerol 3-phosphate → Diphosphate + CDPglycerol | cytosol | 2.7.7.39 | Lactobacillus_kitasatonis_MAG_01__testmultiplegenomes.RAST.CDS.453 | -
R_rxn01073: sn Glycero 3 phosphoethanolamine glycerophosphohydrolase | H2O + Sn-Glycero-3-phosphoethanolamine → H+ + Glycerol 3-phosphate + Ethanolamine | cytosol | 3.1.4.2, 3.1.4.46 | Lactobacillus_kitasatonis_MAG_01__testmultiplegenomes.RAST.CDS.320 or Lactobacillus_kitasatonis_MAG_01__testmultiplegenomes.RAST.CDS.1287 | -

Genes: Lactobacillus_kitasatonis_MAG_01__testmultiplegenomes.RAST.CDS.1942, Lactobacillus_kitasatonis_MAG_01__testmultiplegenomes.RAST.CDS.453, Lactobacillus_kitasatonis_MAG_01__testmultiplegenomes.RAST.CDS.1287, Lactobacillus_kitasatonis_MAG_01__testmultiplegenomes.RAST.CDS.320